One subsystem of EMBL GEMs Brochothrix campestris FSL F6 1037, a genome-scale metabolic model of Brochothrix campestris FSL F6 1037: 6 reactions and 3 genes.
The model file names no subsystems; reactions are grouped by the subsystem or pathway that their identifiers have in BiGG, VMH, KEGG or MetaCyc, so a group may be only a fragment of its pathway.

- ATP + R Mevalonate => ADP + H+ + R 5 Phosphomevalonate in the cytosol. Mevalonate kinase  atp (EC 2.7.1.36), encoded by WP_035315069.1.
- ATP + R 5 Phosphomevalonate => ADP + R 5 Diphosphomevalonate in the cytosol. Phosphomevalonate kinase (EC 2.7.4.2), encoded by WP_035315066.1.
- ATP + R 5 Diphosphomevalonate => ADP + CO2 + Isopentenyl diphosphate + Phosphate in the cytosol. Diphosphomevalonate decarboxylase (EC 4.1.1.33), encoded by WP_035315067.1.
- CTP + R Mevalonate => CDP + H+ + R 5 Phosphomevalonate in the cytosol. Mevalonate kinase  ctp (EC 2.7.1.36), encoded by WP_035315069.1.
- GTP + R Mevalonate => GDP + H+ + R 5 Phosphomevalonate in the cytosol. Mevalonate kinase  gtp (EC 2.7.1.36), encoded by WP_035315069.1.
- UTP + R Mevalonate => H+ + UDP + R 5 Phosphomevalonate in the cytosol. Mevalonate kinase  utp (EC 2.7.1.36), encoded by WP_035315069.1.

Subsystem: Sterol Biosynthesis